# Potri.008G131700 targets (part 1 of 5)

Organism: Populus trichocarpa
Source: PlantRegMap
Method: promoter scan with the factor's binding motif, no further support

Genes with the motif in their promoter (8773):
Potri.011G125200 Potri.005G219900 Potri.013G157600 Potri.007G045100 Potri.008G098300 Potri.005G167200 Potri.006G005600 Potri.017G006800 Potri.010G166900 Potri.015G102300 Potri.003G031000 Potri.006G144400 Potri.008G142500 Potri.001G305500 Potri.005G168800 Potri.018G018300 Potri.002G126700 Potri.009G049300 Potri.009G159600 Potri.019G084000 Potri.006G120000 Potri.004G095500 Potri.004G209900 Potri.015G083700 Potri.018G079100
Potri.009G054900 Potri.014G173900 Potri.009G166400 Potri.017G017300 Potri.003G133800 Potri.005G162400 Potri.012G082100 Potri.018G008500 Potri.001G462100 Potri.014G047700 Potri.007G116700 Potri.015G090700 Potri.001G265500 Potri.011G065700 Potri.007G144200 Potri.012G104700 Potri.008G116800 Potri.001G389200 Potri.008G080000 Potri.007G145000 Potri.001G238800 Potri.018G124600 Potri.010G050300 Potri.011G071400 Potri.006G193500
Potri.002G187000 Potri.014G043300 Potri.003G181700 Potri.010G028900 Potri.018G033000 Potri.015G010400 Potri.001G028300 Potri.005G140000 Potri.018G020800 Potri.006G005000 Potri.007G120600 Potri.018G122700 Potri.001G434200 Potri.011G129500 Potri.010G056200 Potri.010G237100 Potri.009G005900 Potri.011G028900 Potri.002G078000 Potri.001G237200 Potri.013G067400 Potri.009G104000 Potri.001G135800 Potri.005G114700 Potri.015G072000
Potri.003G023300 Potri.018G039800 Potri.002G112600 Potri.008G012000 Potri.005G203600 Potri.017G082600 Potri.007G083700 Potri.013G073300 Potri.006G146800 Potri.017G038900 Potri.019G120800 Potri.004G167000 Potri.015G090200 Potri.007G047700 Potri.005G000300 Potri.012G104500 Potri.008G000300 Potri.004G056100 Potri.002G176700 Potri.015G134600 Potri.019G055300 Potri.009G050400 Potri.012G086300 Potri.012G087800 Potri.018G065400
Potri.005G137000 Potri.006G171100 Potri.008G070500 Potri.004G229800 Potri.014G104900 Potri.008G226300 Potri.003G034200 Potri.017G014700 Potri.006G100800 Potri.006G093600 Potri.005G255500 Potri.001G437200 Potri.017G079600 Potri.013G142000 Potri.019G097800 Potri.002G023200 Potri.004G139300 Potri.014G052900 Potri.T047600 Potri.014G132400 Potri.009G055400 Potri.002G119900 Potri.010G159200 Potri.002G206500 Potri.001G270600
Potri.016G092000 Potri.014G197500 Potri.018G055700 Potri.008G006800 Potri.002G209900 Potri.004G135500 Potri.005G034300 Potri.015G139400 Potri.004G045500 Potri.014G121800 Potri.017G111600 Potri.011G108000 Potri.003G192700 Potri.006G244600 Potri.005G190600 Potri.019G127500 Potri.016G101300 Potri.004G108800 Potri.010G027000 Potri.005G064700 Potri.002G191800 Potri.010G255300 Potri.001G356900 Potri.002G133000 Potri.007G054200
Potri.011G087900 Potri.001G370900 Potri.008G218800 Potri.001G259300 Potri.006G091000 Potri.015G034100 Potri.007G142000 Potri.016G117200 Potri.013G089500 Potri.006G106300 Potri.019G083600 Potri.005G096000 Potri.011G121500 Potri.003G220900 Potri.002G113000 Potri.016G093500 Potri.011G122300 Potri.009G102100 Potri.001G463100 Potri.006G214100 Potri.017G080800 Potri.001G016300 Potri.016G024600 Potri.019G059600 Potri.009G137400
Potri.017G049200 Potri.018G087400 Potri.011G120400 Potri.016G079000 Potri.018G013200 Potri.008G037600 Potri.011G111500 Potri.014G175300 Potri.017G099300 Potri.010G088400 Potri.001G197900 Potri.006G134500 Potri.006G165400 Potri.015G032200 Potri.011G110200 Potri.010G239000 Potri.013G079600 Potri.003G113300 Potri.003G117400 Potri.004G006100 Potri.002G157000 Potri.005G062200 Potri.009G139800 Potri.008G085000 Potri.009G125900
Potri.017G040500 Potri.001G410000 Potri.001G076600 Potri.019G093100 Potri.010G126600 Potri.002G118500 Potri.017G097000 Potri.001G144200 Potri.010G093400 Potri.011G030900 Potri.014G090100 Potri.017G032200 Potri.012G014000 Potri.003G048200 Potri.018G088500 Potri.011G096600 Potri.005G105600 Potri.013G117300 Potri.003G016500 Potri.014G171000 Potri.016G124500 Potri.005G036900 Potri.018G053300 Potri.007G133000 Potri.013G097100
Potri.014G107600 Potri.019G036600 Potri.018G008600 Potri.016G033800 Potri.016G049900 Potri.008G206700 Potri.006G236300 Potri.T158300 Potri.018G070600 Potri.010G013300 Potri.010G029000 Potri.014G189400 Potri.005G140500 Potri.001G200900 Potri.016G132500 Potri.003G062900 Potri.002G217500 Potri.008G115900 Potri.012G117800 Potri.002G099200 Potri.017G002500 Potri.003G000700 Potri.003G161900 Potri.003G186600 Potri.001G030400
Potri.008G079700 Potri.001G082200 Potri.002G208000 Potri.001G373600 Potri.001G285200 Potri.011G085200 Potri.T055400 Potri.001G468100 Potri.012G015900 Potri.017G016200 Potri.007G015900 Potri.002G022000 Potri.016G011300 Potri.006G167700 Potri.012G002400 Potri.018G061500 Potri.006G210600 Potri.015G001900 Potri.002G036100 Potri.015G135300 Potri.013G025700 Potri.006G031000 Potri.012G134600 Potri.003G221200 Potri.T011600
Potri.003G127000 Potri.006G139500 Potri.019G010000 Potri.012G103900 Potri.005G006700 Potri.001G268100 Potri.T177700 Potri.001G464700 Potri.019G003400 Potri.T092700 Potri.015G077600 Potri.019G039600 Potri.002G134600 Potri.006G115200 Potri.002G043900 Potri.007G013600 Potri.003G202700 Potri.002G227500 Potri.003G017400 Potri.007G031900 Potri.001G275500 Potri.003G218100 Potri.007G099000 Potri.010G065900 Potri.009G170500
Potri.006G275600 Potri.013G077500 Potri.016G043600 Potri.015G058900 Potri.006G275200 Potri.018G051500 Potri.004G001100 Potri.016G041700 Potri.009G113900 Potri.009G101100 Potri.002G252000 Potri.002G041800 Potri.016G107600 Potri.007G109600 Potri.018G034600 Potri.010G158100 Potri.006G035200 Potri.008G201700 Potri.010G198800 Potri.006G021200 Potri.018G041800 Potri.003G199500 Potri.014G080500 Potri.001G277500 Potri.002G206900
Potri.001G329400 Potri.001G123500 Potri.001G204900 Potri.008G043900 Potri.006G269100 Potri.001G053000 Potri.004G186400 Potri.019G018800 Potri.011G153700 Potri.005G070800 Potri.014G042100 Potri.010G183000 Potri.018G064900 Potri.019G046600 Potri.T050200 Potri.018G064600 Potri.006G197100 Potri.016G129100 Potri.006G003300 Potri.016G053400 Potri.006G186700 Potri.003G135100 Potri.011G015300 Potri.002G217200 Potri.001G252300
Potri.004G028000 Potri.002G214300 Potri.001G028000 Potri.009G047000 Potri.T122600 Potri.005G001300 Potri.002G207500 Potri.001G130300 Potri.004G206700 Potri.011G034200 Potri.006G098800 Potri.T161800 Potri.T100700 Potri.002G099100 Potri.004G066700 Potri.010G037000 Potri.008G026800 Potri.017G100300 Potri.017G000500 Potri.016G096500 Potri.009G132700 Potri.003G091000 Potri.019G020800 Potri.015G078300 Potri.002G044600
Potri.016G077800 Potri.002G162000 Potri.001G324700 Potri.001G378500 Potri.019G059200 Potri.018G133800 Potri.011G047900 Potri.001G124200 Potri.001G095100 Potri.003G066000 Potri.001G062000 Potri.009G148300 Potri.005G215700 Potri.018G038500 Potri.019G103900 Potri.010G150500 Potri.003G105000 Potri.019G130000 Potri.018G108500 Potri.016G121900 Potri.019G023900 Potri.009G153300 Potri.015G094400 Potri.019G077300 Potri.019G108400
Potri.006G110400 Potri.018G116300 Potri.007G009600 Potri.018G082800 Potri.007G145900 Potri.005G211400 Potri.015G031600 Potri.010G118000 Potri.001G230600 Potri.001G236900 Potri.001G435100 Potri.003G015400 Potri.009G084400 Potri.001G466700 Potri.015G066100 Potri.001G197500 Potri.001G332100 Potri.004G179900 Potri.003G159200 Potri.003G126600 Potri.004G056000 Potri.015G072800 Potri.001G059000 Potri.002G140600 Potri.002G086500
Potri.015G077100 Potri.016G098800 Potri.011G090700 Potri.018G098000 Potri.014G104800 Potri.001G051100 Potri.014G146500 Potri.019G088100 Potri.009G105800 Potri.002G050100 Potri.005G112800 Potri.018G083500 Potri.012G007500 Potri.002G235900 Potri.014G025000 Potri.015G121000 Potri.013G158100 Potri.007G036400 Potri.004G081100 Potri.008G210400 Potri.017G112800 Potri.002G172400 Potri.015G094000 Potri.018G063400 Potri.019G113100
Potri.017G070900 Potri.002G235200 Potri.008G073500 Potri.004G144000 Potri.017G154600 Potri.010G212600 Potri.005G050100 Potri.001G346800 Potri.006G260000 Potri.014G142600 Potri.003G211600 Potri.014G077200 Potri.010G203800 Potri.002G070400 Potri.010G140800 Potri.004G223000 Potri.001G393800 Potri.001G024800 Potri.001G348900 Potri.002G040900 Potri.011G058400 Potri.018G098300 Potri.006G161700 Potri.010G155200 Potri.014G151600
Potri.013G113100 Potri.013G053600 Potri.008G159200 Potri.001G079300 Potri.005G075000 Potri.005G047600 Potri.015G101400 Potri.005G046300 Potri.019G020300 Potri.001G283300 Potri.017G018900 Potri.001G036800 Potri.016G118700 Potri.003G069100 Potri.012G060700 Potri.005G139900 Potri.007G024500 Potri.001G375900 Potri.003G084400 Potri.013G021700 Potri.005G170400 Potri.004G067400 Potri.006G176700 Potri.006G175000 Potri.018G024900
Potri.001G042800 Potri.005G178100 Potri.013G093200 Potri.014G154400 Potri.010G083300 Potri.001G392200 Potri.018G097500 Potri.011G156200 Potri.013G067800 Potri.002G183400 Potri.001G470800 Potri.014G186100 Potri.001G396400 Potri.010G059000 Potri.004G059600 Potri.001G344700 Potri.001G469700 Potri.001G358600 Potri.015G024100 Potri.001G288300 Potri.010G107800 Potri.004G053800 Potri.017G011300 Potri.005G224800 Potri.005G090100
Potri.012G092200 Potri.018G133300 Potri.009G021900 Potri.011G116400 Potri.011G143100 Potri.011G126100 Potri.004G146600 Potri.008G107900 Potri.002G057100 Potri.012G059600 Potri.002G197900 Potri.001G198400 Potri.008G218200 Potri.010G237900 Potri.015G061700 Potri.011G058800 Potri.010G086600 Potri.014G073000 Potri.003G163700 Potri.003G037000 Potri.012G112800 Potri.010G209200 Potri.001G033800 Potri.001G251600 Potri.019G090700
Potri.003G217700 Potri.010G185300 Potri.018G076600 Potri.014G100900 Potri.012G024500 Potri.010G179700 Potri.012G139900 Potri.005G210900 Potri.012G014500 Potri.T127100 Potri.016G008400 Potri.008G048700 Potri.017G021300 Potri.001G040800 Potri.016G128100 Potri.002G107000 Potri.003G193800 Potri.002G172800 Potri.012G044300 Potri.007G106000 Potri.001G022700 Potri.001G431600 Potri.014G138300 Potri.002G044200 Potri.T101700
Potri.004G232800 Potri.014G098100 Potri.001G119700 Potri.008G191700 Potri.001G054600 Potri.018G035800 Potri.008G024200 Potri.004G141200 Potri.003G112000 Potri.017G112000 Potri.010G253500 Potri.006G047700 Potri.014G118400 Potri.017G094900 Potri.019G067400 Potri.001G206500 Potri.015G143300 Potri.001G069100 Potri.019G088200 Potri.001G195100 Potri.006G104100 Potri.008G166400 Potri.003G022600 Potri.011G034300 Potri.010G111300
Potri.005G045100 Potri.014G123400 Potri.013G150900 Potri.001G148000 Potri.018G067600 Potri.002G153600 Potri.013G007100 Potri.015G092100 Potri.001G109000 Potri.003G015300 Potri.008G174900 Potri.014G138700 Potri.T048400 Potri.001G006000 Potri.009G080600 Potri.002G263700 Potri.017G038700 Potri.001G443900 Potri.008G047200 Potri.003G012600 Potri.004G235500 Potri.006G222600 Potri.014G130800 Potri.T081300 Potri.001G202000
Potri.004G178900 Potri.017G012900 Potri.015G119300 Potri.018G016100 Potri.011G154700 Potri.004G152600 Potri.003G131200 Potri.T158200 Potri.011G071100 Potri.T043000 Potri.001G117300 Potri.015G116800 Potri.014G026100 Potri.010G088700 Potri.001G392600 Potri.001G442800 Potri.011G056200 Potri.019G043700 Potri.T041400 Potri.013G051400 Potri.011G082500 Potri.008G157200 Potri.T044200 Potri.010G009300 Potri.019G014800
Potri.003G078400 Potri.017G000100 Potri.006G120600 Potri.012G095100 Potri.010G004600 Potri.005G082900 Potri.010G220700 Potri.019G021300 Potri.008G085400 Potri.007G065300 Potri.001G427200 Potri.001G185400 Potri.004G036500 Potri.010G132900 Potri.004G217800 Potri.005G203400 Potri.001G088600 Potri.006G097500 Potri.011G001700 Potri.006G275500 Potri.006G106500 Potri.011G135200 Potri.007G058500 Potri.012G101200 Potri.017G041600
Potri.003G194900 Potri.012G033200 Potri.001G312700 Potri.008G007400 Potri.016G099500 Potri.017G050700 Potri.002G033500 Potri.002G213600 Potri.010G241800 Potri.002G068000 Potri.008G128800 Potri.T060800 Potri.018G066200 Potri.012G088900 Potri.019G039200 Potri.009G169900 Potri.008G142000 Potri.002G007500 Potri.013G039000 Potri.001G052200 Potri.006G185200 Potri.008G183900 Potri.001G134300 Potri.004G064300 Potri.001G163200
Potri.005G083800 Potri.015G139300 Potri.011G015800 Potri.009G042200 Potri.007G017000 Potri.011G050900 Potri.005G049800 Potri.003G005700 Potri.002G049500 Potri.010G167200 Potri.003G161300 Potri.006G247100 Potri.010G126400 Potri.T079400 Potri.015G029000 Potri.003G144000 Potri.001G414400 Potri.002G106900 Potri.T076400 Potri.012G135700 Potri.007G019200 Potri.004G108900 Potri.016G127600 Potri.002G164300 Potri.014G138800
Potri.006G008700 Potri.011G140000 Potri.011G050800 Potri.001G090300 Potri.009G088100 Potri.006G220500 Potri.T155200 Potri.017G128700 Potri.008G132100 Potri.016G117900 Potri.016G142700 Potri.018G103800 Potri.002G166000 Potri.008G202100 Potri.001G472300 Potri.018G025100 Potri.001G266000 Potri.019G112500 Potri.018G031700 Potri.002G205200 Potri.010G197700 Potri.019G020600 Potri.009G044700 Potri.010G151900 Potri.005G258300
Potri.001G337200 Potri.002G049000 Potri.006G083500 Potri.011G084500 Potri.001G288000 Potri.001G198500 Potri.003G100500 Potri.004G037100 Potri.001G026400 Potri.010G180000 Potri.007G048700 Potri.017G037400 Potri.005G231500 Potri.011G017200 Potri.018G128400 Potri.018G057200 Potri.015G042400 Potri.001G348400 Potri.011G122600 Potri.005G130200 Potri.012G035300 Potri.005G076300 Potri.006G202000 Potri.012G140900 Potri.014G152500
Potri.002G220900 Potri.009G056000 Potri.010G202900 Potri.018G074400 Potri.012G140300 Potri.017G069500 Potri.018G043500 Potri.017G054500 Potri.005G137400 Potri.011G131700 Potri.009G102500 Potri.019G056200 Potri.T069900 Potri.015G047000 Potri.006G223500 Potri.014G082200 Potri.015G047500 Potri.004G143900 Potri.002G172900 Potri.005G205400 Potri.003G173800 Potri.008G166000 Potri.001G235400 Potri.015G074000 Potri.011G052400
Potri.001G049500 Potri.003G015500 Potri.015G100500 Potri.002G235800 Potri.017G114000 Potri.010G106800 Potri.010G157500 Potri.006G079300 Potri.009G144800 Potri.014G140000 Potri.007G090700 Potri.004G061000 Potri.015G054300 Potri.014G015100 Potri.011G084000 Potri.007G037300 Potri.T104900 Potri.003G092700 Potri.018G056800 Potri.018G089300 Potri.002G232200 Potri.001G188000 Potri.015G045900 Potri.T082400 Potri.008G118700
Potri.005G076100 Potri.015G145400 Potri.016G022800 Potri.014G056500 Potri.013G075600 Potri.014G019900 Potri.001G447000 Potri.004G137200 Potri.019G031000 Potri.001G310100 Potri.011G142900 Potri.003G022400 Potri.019G062100 Potri.002G078800 Potri.010G072900 Potri.004G095000 Potri.019G027500 Potri.005G089800 Potri.003G128000 Potri.008G082300 Potri.015G018300 Potri.015G127400 Potri.T043500 Potri.011G032300 Potri.006G229100
Potri.001G172200 Potri.008G174700 Potri.001G183000 Potri.T115900 Potri.004G135800 Potri.T095100 Potri.003G157200 Potri.014G132900 Potri.019G051200 Potri.010G248900 Potri.001G182400 Potri.001G049100 Potri.002G251500 Potri.007G123800 Potri.T107900 Potri.006G029200 Potri.004G211600 Potri.001G031700 Potri.010G082700 Potri.T165100 Potri.017G063000 Potri.004G010900 Potri.013G104100 Potri.004G182900 Potri.005G087600
Potri.008G100200 Potri.015G006900 Potri.014G049400 Potri.015G104100 Potri.012G065100 Potri.006G000300 Potri.006G272500 Potri.017G139400 Potri.014G154800 Potri.018G124700 Potri.017G089000 Potri.017G087400 Potri.007G027300 Potri.T043700 Potri.009G003500 Potri.017G138100 Potri.007G124600 Potri.006G132300 Potri.004G091800 Potri.003G176400 Potri.015G010300 Potri.002G243500 Potri.014G143800 Potri.019G103500 Potri.006G001900
Potri.017G056600 Potri.010G110600 Potri.004G059400 Potri.011G139200 Potri.010G198100 Potri.007G107700 Potri.005G028100 Potri.010G075500 Potri.001G033600 Potri.002G092900 Potri.008G084300 Potri.017G036900 Potri.013G114600 Potri.011G086700 Potri.013G076800 Potri.015G090800 Potri.007G076600 Potri.004G129000 Potri.003G005800 Potri.001G104800 Potri.009G023600 Potri.011G112800 Potri.005G226900 Potri.018G091900 Potri.009G150600
Potri.016G061600 Potri.007G004300 Potri.002G206400 Potri.015G135500 Potri.004G174300 Potri.T023100 Potri.001G119900 Potri.006G272700 Potri.002G002000 Potri.001G347900 Potri.004G216000 Potri.015G073700 Potri.001G174400 Potri.014G130500 Potri.004G215600 Potri.011G090100 Potri.002G171900 Potri.002G202300 Potri.016G033300 Potri.006G066700 Potri.003G002400 Potri.002G216800 Potri.006G125500 Potri.015G074900 Potri.012G130900
Potri.001G352300 Potri.016G099900 Potri.T023900 Potri.005G152300 Potri.012G131400 Potri.014G172000 Potri.008G193400 Potri.015G005600 Potri.015G026200 Potri.014G027300 Potri.001G278100 Potri.001G094100 Potri.002G152900 Potri.002G138600 Potri.014G100000 Potri.018G132700 Potri.018G127900 Potri.010G083500 Potri.013G048000 Potri.003G041000 Potri.017G112300 Potri.017G030900 Potri.001G369300 Potri.018G074900 Potri.016G043300
Potri.003G107000 Potri.018G102000 Potri.004G056500 Potri.010G059700 Potri.004G207300 Potri.001G461700 Potri.005G140300 Potri.018G103300 Potri.014G061100 Potri.016G107900 Potri.007G076700 Potri.001G431300 Potri.016G109100 Potri.006G109200 Potri.009G013300 Potri.017G087500 Potri.002G139100 Potri.015G030600 Potri.002G242100 Potri.002G121800 Potri.006G155000 Potri.019G089000 Potri.004G047600 Potri.007G137900 Potri.009G105600
Potri.013G005600 Potri.013G096800 Potri.016G060500 Potri.018G009900 Potri.005G173300 Potri.019G042900 Potri.019G086300 Potri.014G023800 Potri.014G070800 Potri.011G049600 Potri.004G211800 Potri.008G031800 Potri.008G055400 Potri.016G143500 Potri.005G168900 Potri.011G016800 Potri.009G166200 Potri.001G229200 Potri.008G164500 Potri.013G070100 Potri.009G024000 Potri.009G073900 Potri.007G000200 Potri.006G212600 Potri.016G059600
Potri.002G021900 Potri.006G084900 Potri.012G138900 Potri.012G009400 Potri.014G083400 Potri.T017300 Potri.010G254700 Potri.009G166100 Potri.009G105300 Potri.018G122000 Potri.004G192300 Potri.010G207900 Potri.008G043300 Potri.011G066700 Potri.005G087500 Potri.008G013500 Potri.001G234500 Potri.006G279500 Potri.019G082500 Potri.T077300 Potri.005G225600 Potri.005G055900 Potri.018G127300 Potri.006G012500 Potri.010G186900
Potri.005G069000 Potri.005G196300 Potri.001G102100 Potri.007G056500 Potri.008G043000 Potri.004G017300 Potri.003G146200 Potri.010G167400 Potri.014G031400 Potri.001G198700 Potri.006G154800 Potri.010G190300 Potri.T158100 Potri.010G163900 Potri.002G101300 Potri.003G119700 Potri.002G199800 Potri.011G114800 Potri.015G116700 Potri.019G062400 Potri.002G209300 Potri.007G136900 Potri.009G049400 Potri.012G132900 Potri.019G121800
Potri.001G085600 Potri.009G168600 Potri.006G097700 Potri.010G010500 Potri.012G038300 Potri.013G146000 Potri.002G116900 Potri.008G165400 Potri.002G027600 Potri.012G029000 Potri.019G111400 Potri.004G048300 Potri.014G108300 Potri.009G066200 Potri.007G008800 Potri.003G058900 Potri.009G033500 Potri.015G001100 Potri.010G194400 Potri.004G086900 Potri.004G053600 Potri.004G001300 Potri.018G084500 Potri.007G078200 Potri.018G047300
Potri.001G340900 Potri.008G002400 Potri.001G342600 Potri.001G255700 Potri.T020000 Potri.015G029100 Potri.001G101400 Potri.017G060200 Potri.019G098900 Potri.005G004200 Potri.005G047400 Potri.001G066000 Potri.008G213700 Potri.001G062900 Potri.010G043900 Potri.T143900 Potri.003G097500 Potri.008G095200 Potri.003G090300 Potri.010G000700 Potri.009G065300 Potri.001G148300 Potri.001G149500 Potri.016G131900 Potri.018G047100
Potri.006G095300 Potri.004G113200 Potri.003G197600 Potri.010G052500 Potri.008G157500 Potri.012G036900 Potri.015G084200 Potri.007G014400 Potri.003G051700 Potri.016G134900 Potri.015G081000 Potri.019G051900 Potri.013G043700 Potri.015G058100 Potri.002G221900 Potri.011G119600 Potri.017G127200 Potri.016G132800 Potri.006G225700 Potri.010G038000 Potri.008G123300 Potri.001G318700 Potri.012G008600 Potri.016G137600 Potri.001G385300
Potri.003G055200 Potri.003G129000 Potri.010G094400 Potri.006G074800 Potri.011G044500 Potri.006G124800 Potri.008G042300 Potri.006G014900 Potri.014G103600 Potri.001G046100 Potri.017G034300 Potri.005G048700 Potri.001G113700 Potri.015G111000 Potri.007G141600 Potri.002G046900 Potri.001G368200 Potri.006G008300 Potri.012G091600 Potri.006G229200 Potri.011G156400 Potri.008G061700 Potri.002G014600 Potri.009G157500 Potri.002G136700
Potri.008G121500 Potri.014G097900 Potri.001G195800 Potri.008G093900 Potri.003G015700 Potri.016G091700 Potri.019G118200 Potri.018G144900 Potri.018G140600 Potri.013G115000 Potri.002G226900 Potri.008G021800 Potri.016G003900 Potri.001G289100 Potri.005G094600 Potri.001G008200 Potri.010G004700 Potri.014G119100 Potri.004G049700 Potri.010G155000 Potri.002G091500 Potri.011G018400 Potri.014G039100 Potri.003G224000 Potri.003G016100
Potri.001G313000 Potri.006G153200 Potri.001G186200 Potri.006G235000 Potri.006G209200 Potri.017G113200 Potri.003G112500 Potri.010G038600 Potri.014G085900 Potri.017G002000 Potri.T099000 Potri.002G070200 Potri.005G103900 Potri.015G147400 Potri.015G093600 Potri.001G357200 Potri.012G011600 Potri.010G205100 Potri.015G072500 Potri.018G026400 Potri.001G384000 Potri.005G004700 Potri.006G219300 Potri.010G137200 Potri.003G204100
Potri.001G177800 Potri.006G120700 Potri.T166500 Potri.008G205300 Potri.003G196000 Potri.015G104600 Potri.003G061500 Potri.003G184900 Potri.018G101800 Potri.002G252600 Potri.009G131900 Potri.009G076100 Potri.001G240800 Potri.019G036100 Potri.T172600 Potri.002G166100 Potri.005G079600 Potri.015G101000 Potri.002G167300 Potri.018G104800 Potri.017G055400 Potri.010G041400 Potri.T147000 Potri.019G093300 Potri.014G148100
Potri.010G001000 Potri.002G222100 Potri.011G061600 Potri.016G048100 Potri.014G196400 Potri.015G021300 Potri.005G056000 Potri.014G071800 Potri.013G002900 Potri.012G108200 Potri.009G160700 Potri.009G135100 Potri.008G023800 Potri.010G106100 Potri.006G104000 Potri.012G028100 Potri.015G066000 Potri.014G109800 Potri.003G116400 Potri.011G032100 Potri.010G016200 Potri.001G469200 Potri.006G205500 Potri.010G237200 Potri.010G067300
Potri.014G142700 Potri.014G099800 Potri.017G049600 Potri.001G277400 Potri.006G245300 Potri.005G150100 Potri.001G091300 Potri.001G059600 Potri.019G035800 Potri.001G152300 Potri.015G121400 Potri.007G067800 Potri.002G020900 Potri.003G221600 Potri.011G130800 Potri.004G209000 Potri.T106600 Potri.007G034600 Potri.012G029900 Potri.012G079600 Potri.013G091000 Potri.016G093600 Potri.009G099200 Potri.010G121900 Potri.001G151300
Potri.005G111400 Potri.016G061300 Potri.010G030500 Potri.008G203500 Potri.001G188300 Potri.005G124700 Potri.003G079000 Potri.006G274500 Potri.002G236200 Potri.014G129500 Potri.017G019300 Potri.002G115700 Potri.003G061900 Potri.001G290300 Potri.004G134200 Potri.005G010800 Potri.015G037000 Potri.001G472900 Potri.001G469600 Potri.001G416100 Potri.006G153900 Potri.016G082500 Potri.001G398300 Potri.018G111800 Potri.001G392800
Potri.017G088700 Potri.002G081700 Potri.002G212700 Potri.001G401800 Potri.003G112900 Potri.004G141700 Potri.008G225600 Potri.007G005800 Potri.002G108600 Potri.013G029600 Potri.010G113700 Potri.004G094200 Potri.006G091100 Potri.001G404900 Potri.013G087400 Potri.001G314000 Potri.018G000100 Potri.002G005100 Potri.012G077900 Potri.001G045100 Potri.004G173900 Potri.009G139900 Potri.002G009700 Potri.001G391300 Potri.018G064700
Potri.007G033000 Potri.002G262900 Potri.014G174900 Potri.016G084900 Potri.009G141800 Potri.016G011500 Potri.006G133000 Potri.001G252500 Potri.005G035200 Potri.002G193000 Potri.001G435300 Potri.T091800 Potri.006G239900 Potri.017G032100 Potri.011G046200 Potri.018G112700 Potri.001G172400 Potri.016G019300 Potri.016G077600 Potri.003G069400 Potri.008G000500 Potri.008G223200 Potri.006G158700 Potri.T011000 Potri.004G145200
Potri.008G018300 Potri.007G067000 Potri.018G089500 Potri.019G089200 Potri.012G132700 Potri.007G133400 Potri.009G004700 Potri.015G060300 Potri.004G172200 Potri.010G097600 Potri.012G047800 Potri.005G182500 Potri.011G164400 Potri.005G119700 Potri.005G038100 Potri.011G007800 Potri.013G137100 Potri.008G170600 Potri.002G083900 Potri.010G162900 Potri.008G071000 Potri.016G044900 Potri.007G091200 Potri.006G091600 Potri.001G099800
Potri.005G023600 Potri.010G085900 Potri.018G080900 Potri.015G096300 Potri.011G145500 Potri.001G316200 Potri.007G097700 Potri.004G012400 Potri.009G086700 Potri.001G102000 Potri.016G033400 Potri.008G156900 Potri.002G158700 Potri.008G039400 Potri.005G191900 Potri.017G000900 Potri.017G154500 Potri.005G066600 Potri.T053300 Potri.006G069400 Potri.015G048800 Potri.018G081400 Potri.001G159500 Potri.003G164300 Potri.013G081700
Potri.003G105800 Potri.T017100 Potri.017G036000 Potri.008G129800 Potri.T155400 Potri.004G122700 Potri.006G111300 Potri.006G048900 Potri.001G275900 Potri.010G045500 Potri.005G174600 Potri.015G034500 Potri.007G031700 Potri.016G058000 Potri.010G011800 Potri.004G093400 Potri.T051100 Potri.003G001400 Potri.002G218000 Potri.005G257800 Potri.014G127800 Potri.001G336700 Potri.006G088100 Potri.001G273900 Potri.015G022200
Potri.018G123300 Potri.010G018900 Potri.001G270300 Potri.002G015400 Potri.001G384400 Potri.002G218800 Potri.008G048600 Potri.001G145900 Potri.007G126700 Potri.019G110700 Potri.008G084200 Potri.010G122700 Potri.013G139700 Potri.004G098800 Potri.007G133500 Potri.001G152200 Potri.010G062400 Potri.017G002100 Potri.001G046800 Potri.006G166900 Potri.019G053200 Potri.014G135900 Potri.010G199500 Potri.014G195600 Potri.009G131800
Potri.018G104300 Potri.001G054300 Potri.010G246100 Potri.006G260600 Potri.013G111200 Potri.011G145800 Potri.016G091400 Potri.012G095600 Potri.001G147800 Potri.T168700 Potri.015G024600 Potri.010G184300 Potri.T174800 Potri.017G057100 Potri.004G010800 Potri.004G048600 Potri.T044100 Potri.002G137100 Potri.019G013900 Potri.004G006200 Potri.008G174500 Potri.014G140700 Potri.018G052900 Potri.T075300 Potri.017G135200
Potri.001G221400 Potri.012G098300 Potri.006G043100 Potri.007G051000 Potri.010G120600 Potri.004G100900 Potri.009G015100 Potri.001G346100 Potri.T009100 Potri.001G165800 Potri.006G218900 Potri.010G113100 Potri.004G057800 Potri.019G005900 Potri.011G021600 Potri.T147300 Potri.004G120000 Potri.007G013400 Potri.009G154000 Potri.005G079500 Potri.007G006900 Potri.014G035400 Potri.018G068100 Potri.019G116200 Potri.002G089900
Potri.003G107700 Potri.015G003400 Potri.014G087500 Potri.001G004800 Potri.006G240800 Potri.010G223200 Potri.004G121800 Potri.017G116500 Potri.T165900 Potri.012G005400 Potri.006G184700 Potri.010G036600 Potri.013G114200 Potri.019G033500 Potri.009G142900 Potri.013G042200 Potri.001G298900 Potri.014G054300 Potri.001G211900 Potri.012G145600 Potri.006G069800 Potri.009G004200 Potri.019G105200 Potri.012G051200 Potri.005G089000
Potri.004G003200 Potri.010G014600 Potri.007G049000 Potri.001G071000 Potri.008G062200 Potri.T022400 Potri.007G001100 Potri.001G427100 Potri.012G046300 Potri.005G047300 Potri.001G415100 Potri.001G396800 Potri.018G119500 Potri.001G395600 Potri.010G060200 Potri.001G370400 Potri.008G214700 Potri.017G129800 Potri.008G182500 Potri.004G211300 Potri.006G196300 Potri.016G102300 Potri.T120600 Potri.010G138500 Potri.007G050600
Potri.004G152200 Potri.006G078000 Potri.010G219200 Potri.016G026200 Potri.006G174000 Potri.018G117500 Potri.005G130400 Potri.016G098100 Potri.002G127900 Potri.003G200300 Potri.008G127500 Potri.017G052300 Potri.001G144900 Potri.005G084800 Potri.001G137800 Potri.001G297400 Potri.T134100 Potri.001G041900 Potri.004G098300 Potri.001G168200 Potri.012G142300 Potri.014G164900 Potri.T144700 Potri.001G045500 Potri.002G122500
Potri.009G001700 Potri.001G377900 Potri.008G135900 Potri.002G198400 Potri.005G229600 Potri.006G015900 Potri.006G263300 Potri.019G032500 Potri.019G072800 Potri.019G079200 Potri.010G076200 Potri.013G123600 Potri.006G055300 Potri.002G054000 Potri.003G052800 Potri.014G001500 Potri.006G218800 Potri.001G465100 Potri.002G058800 Potri.009G152000 Potri.002G083400 Potri.012G122000 Potri.013G016200 Potri.015G070000 Potri.009G016500
Potri.006G238600 Potri.005G003800 Potri.007G145400 Potri.009G033100 Potri.T076600 Potri.014G172700 Potri.001G112600 Potri.002G129900 Potri.001G184400 Potri.001G370100 Potri.007G076300 Potri.017G139600 Potri.017G003700 Potri.014G165300 Potri.012G052300 Potri.T122400 Potri.008G022800 Potri.017G079400 Potri.004G158400 Potri.013G044100 Potri.001G355100 Potri.003G160600 Potri.004G126400 Potri.005G206600 Potri.001G127800
Potri.016G083800 Potri.012G097700 Potri.006G128700 Potri.008G114700 Potri.008G094600 Potri.007G107300 Potri.010G177400 Potri.T063300 Potri.003G107800 Potri.013G129400 Potri.012G008700 Potri.001G396700 Potri.003G116500 Potri.014G096300 Potri.001G264600 Potri.007G121200 Potri.009G030400 Potri.014G062500 Potri.001G036400 Potri.012G075400 Potri.004G002500 Potri.013G074000 Potri.001G356200 Potri.014G165500 Potri.001G447600
Potri.013G022700 Potri.003G033200 Potri.013G000700 Potri.014G144000 Potri.001G114300 Potri.015G019200 Potri.008G046000 Potri.005G105900 Potri.008G090900 Potri.010G159700 Potri.006G257300 Potri.009G124400 Potri.004G008200 Potri.014G097600 Potri.T014600 Potri.007G136800 Potri.011G117200 Potri.011G164100 Potri.011G109300 Potri.010G222400 Potri.015G016700 Potri.001G426000 Potri.001G258300 Potri.008G008300 Potri.002G061300
Potri.014G066500 Potri.018G046400 Potri.011G132100 Potri.003G072800 Potri.003G222300 Potri.005G095900 Potri.003G085600 Potri.008G176900 Potri.003G123100 Potri.006G137000 Potri.018G037400 Potri.012G095400 Potri.013G072000 Potri.016G115600 Potri.017G105000 Potri.002G084100 Potri.005G190500 Potri.007G005400 Potri.008G050300 Potri.003G195700 Potri.007G102100 Potri.011G057500 Potri.008G076900 Potri.018G140300 Potri.016G125700
Potri.006G040300 Potri.002G151000 Potri.011G094800 Potri.018G093700 Potri.006G124700 Potri.009G017700 Potri.007G091800 Potri.010G111200 Potri.015G132700 Potri.006G211100 Potri.008G124500 Potri.004G074900 Potri.018G014000 Potri.T053600 Potri.001G453800 Potri.T050000 Potri.014G065400 Potri.014G139000 Potri.010G209500 Potri.010G156800 Potri.002G080700 Potri.012G122200 Potri.010G121800 Potri.001G428700 Potri.001G086600
Potri.019G068200 Potri.008G140800 Potri.010G076800 Potri.016G131300 Potri.010G137100 Potri.019G001600 Potri.004G004800 Potri.015G065900 Potri.002G127200 Potri.003G192500 Potri.001G246100 Potri.010G158900 Potri.005G182800 Potri.005G257400 Potri.017G125000 Potri.010G135000 Potri.014G156200 Potri.014G145900 Potri.014G180500 Potri.008G125600 Potri.010G136200 Potri.011G101700 Potri.004G193500 Potri.003G171800 Potri.001G137600
